# RNA processing > RNA 3'-end processing > mRNA polyadenylation > Cleavage Stimulatory Factor (CstF) complex > component ESP1

Organism: Eragrostis curvula
Source: MapMan bin assignment (PLAZA 5.0)

Genes assigned to this bin (1):
- EJB05_36847

Identifier: 16.3.1.3.4
Parent bin: RNA processing > RNA 3'-end processing > mRNA polyadenylation > Cleavage Stimulatory Factor (CstF) complex
